Pathway: Riboflavin metabolism - Magnetococcus marinus
KEGG pathway mgm00740
Organism: Magnetococcus marinus (Prokaryotes > Bacteria > other Pseudomonadota > Magnetococcus)
Derived from the reference map by orthology, which does not show that the pathway is active here.
Class: Metabolism > Metabolism of cofactors and vitamins

[Riboflavin biosynthesis, plants and bacteria, GTP => riboflavin/FMN/FAD (module M00125, partly present)]
1) GTP => 2,5-Diamino-6-(5-phospho-D-ribosylamino)pyrimidin-4(3H)-one. GTP + 4 H2O <=> Formate + 2,5-Diamino-6-(5-phospho-D-ribosylamino)pyrimidin-4(3H)-one + 2 Orthophosphate (R00425, EC 3.5.4.25). Catalysed by 3,4-dihydroxy 2-butanone 4-phosphate synthase / GTP cyclohydrolase II: Mmc1_0166.
2) 2,5-Diamino-6-(5-phospho-D-ribosylamino)pyrimidin-4(3H)-one => 5-Amino-6-(5'-phosphoribosylamino)uracil. 2,5-Diamino-6-(5-phospho-D-ribosylamino)pyrimidin-4(3H)-one + H2O <=> 5-Amino-6-(5'-phosphoribosylamino)uracil + Ammonia (R03459, EC 3.5.4.26). Catalysed by diaminohydroxyphosphoribosylaminopyrimidine deaminase / 5-amino-6-(5-phosphoribosylamino)uracil reductase: Mmc1_0168.
3) 5-Amino-6-(5'-phosphoribosylamino)uracil => 5-Amino-6-(5'-phospho-D-ribitylamino)uracil. 5-Amino-6-(5'-phospho-D-ribitylamino)uracil + NADP+ <=> 5-Amino-6-(5'-phosphoribosylamino)uracil + NADPH + H+ (R03458, EC 1.1.1.193). Catalysed by diaminohydroxyphosphoribosylaminopyrimidine deaminase / 5-amino-6-(5-phosphoribosylamino)uracil reductase: Mmc1_0168.
4) 5-Amino-6-(5'-phospho-D-ribitylamino)uracil => 5-Amino-6-(1-D-ribitylamino)uracil. Reaction R07280. No gene is listed for this step.
5) New starting compound: D-Ribulose 5-phosphate => L-3,4-Dihydroxybutan-2-one 4-phosphate. D-Ribulose 5-phosphate <=> L-3,4-Dihydroxybutan-2-one 4-phosphate + Formate (R07281, EC 4.1.99.12). Catalysed by 3,4-dihydroxy 2-butanone 4-phosphate synthase / GTP cyclohydrolase II: Mmc1_0166.
6) 5-Amino-6-(1-D-ribitylamino)uracil + L-3,4-Dihydroxybutan-2-one 4-phosphate => 6,7-Dimethyl-8-(D-ribityl)lumazine. 5-Amino-6-(1-D-ribitylamino)uracil + L-3,4-Dihydroxybutan-2-one 4-phosphate <=> 6,7-Dimethyl-8-(D-ribityl)lumazine + 2 H2O + Orthophosphate (R04457, EC 2.5.1.78). Catalysed by 6,7-dimethyl-8-ribityllumazine synthase: Mmc1_0165.
7) 6,7-Dimethyl-8-(D-ribityl)lumazine => Riboflavin. 2 6,7-Dimethyl-8-(D-ribityl)lumazine <=> Riboflavin + 5-Amino-6-(1-D-ribitylamino)uracil (R00066, EC 2.5.1.9). Catalysed by riboflavin synthase: Mmc1_0167.
8) Riboflavin => FMN. ATP + Riboflavin <=> ADP + FMN (R00549, EC 2.7.1.26). Catalysed by riboflavin kinase / FMN adenylyltransferase: Mmc1_2148.
9) FMN => FAD. ATP + FMN <=> Diphosphate + FAD (R00161, EC 2.7.7.2). Catalysed by riboflavin kinase / FMN adenylyltransferase: Mmc1_2148.

[Further reactions]
* Reduced FMN => Dimethylbenzimidazole. Reduced FMN + Oxygen <=> Dimethylbenzimidazole + D-Erythrose 4-phosphate + H2O (R09083, EC 1.13.11.79). Catalysed by 5,6-dimethylbenzimidazole synthase: Mmc1_1683.
* Dimethylallyl phosphate + Reduced FMN => Prenylated FMNH2. Dimethylallyl phosphate + Reduced FMN <=> Prenylated FMNH2 + Orthophosphate (R11225, EC 2.5.1.129). Catalysed by flavin prenyltransferase: Mmc1_0825.
* Dimethylallyl diphosphate => Dimethylallyl phosphate. Dimethylallyl diphosphate + H2O <=> Dimethylallyl phosphate + Orthophosphate (R12896, EC 3.6.1.-). Catalysed by ADP-ribose diphosphatase: Mmc1_0105.

[Compounds on the reference map, across all species]
FAD; GTP; FMN; D-Ribulose 5-phosphate; Dimethylallyl diphosphate; Riboflavin; Ribitol; Reduced riboflavin; 5-Amino-6-(5'-phosphoribosylamino)uracil; 2,5-Diamino-6-(5-phospho-D-ribosylamino)pyrimidin-4(3H)-one; FADH2; Prenol; Lumichrome; Reduced FMN; Dimethylbenzimidazole; 6,7-Dimethyl-8-(D-ribityl)lumazine; 5-Amino-6-(5'-phospho-D-ribitylamino)uracil; 5-Amino-6-(1-D-ribitylamino)uracil; 7-Hydroxy-6-methyl-8-ribityllumazine; L-3,4-Dihydroxybutan-2-one 4-phosphate; 2-Amino-5-formylamino-6-(5-phospho-D-ribosylamino)pyrimidin-4(3H)-one; 2,5-Diamino-6-(5-phospho-D-ribitylamino)pyrimidin-4(3H)-one; Dimethylallyl phosphate; Prenylated FMNH2

[Related pathways]
* Pentose phosphate pathway; Pentose and glucuronate interconversions; Purine metabolism; Porphyrin metabolism; Terpenoid backbone biosynthesis
